Glycolysis in Vreelandella arcis

Class: Carbohydrate degradation. Proteins placed by automatic annotation (unreviewed entries).

Sub-pathway: D-glyceraldehyde 3-phosphate and glycerone phosphate from D-glucose
Step 2 of 4: glucose-6-phosphate isomerase (EC 5.3.1.9). Genes: pgi (SAMN04487951_10357, A0A1G9ZED2), pgi (SAMN04487951_11268, A0A1H0GKD4)
  alpha-D-glucose 6-phosphate = beta-D-fructose 6-phosphate [RHEA:11816]
Step 3 of 4: diphosphate--fructose-6-phosphate 1-phosphotransferase (EC 2.7.1.90). Genes: pfp (SAMN04487951_102140, A0A1G9YFA8)
  beta-D-fructose 6-phosphate + diphosphate = beta-D-fructose 1,6-bisphosphate + phosphate + H(+) [RHEA:13613]
Step 4 of 4: fructose-bisphosphate aldolase (EC 4.1.2.13). Genes: SAMN04487951_1327 (A0A1H0JSM0)
  beta-D-fructose 1,6-bisphosphate = D-glyceraldehyde 3-phosphate + dihydroxyacetone phosphate [RHEA:14729]

Sub-pathway: D-glyceraldehyde 3-phosphate from glycerone phosphate
Step 1 of 1: triose-phosphate isomerase (EC 5.3.1.1). Genes: tpiA (SAMN04487951_10437, A0A1H0AAJ0)
  D-glyceraldehyde 3-phosphate = dihydroxyacetone phosphate [RHEA:18585]

Sub-pathway: pyruvate from D-glyceraldehyde 3-phosphate
Step 2 of 5: phosphoglycerate kinase (EC 2.7.2.3). Genes: pgk (SAMN04487951_1326, A0A1H0JRZ4)
  (2R)-3-phosphoglycerate + ATP = (2R)-3-phospho-glyceroyl phosphate + ADP [RHEA:14801]
Step 3 of 5: phosphoglycerate mutase (2,3-diphosphoglycerate-dependent) (EC 5.4.2.11); phosphoglycerate mutase (2,3-diphosphoglycerate-independent) (EC 5.4.2.12). Genes: gpmI (SAMN04487951_1219, A0A1H0IP37)
  (2R)-2-phosphoglycerate = (2R)-3-phosphoglycerate [RHEA:15901]
Step 4 of 5: phosphopyruvate hydratase (EC 4.2.1.11). Genes: eno (SAMN04487951_1074, A0A1H0D7J6)
  (2R)-2-phosphoglycerate = phosphoenolpyruvate + H2O [RHEA:10164]
Step 5 of 5: pyruvate kinase (EC 2.7.1.40). Genes: SAMN04487951_10886 (A0A1H0EB93), SAMN04487951_11262 (A0A1H0GK14)
  pyruvate + ATP = phosphoenolpyruvate + ADP + H(+) [RHEA:18157]
